Organism: Phyllobacterium pellucidum. Proteins placed by automatic annotation (unreviewed entries).

Sub-pathway: glutaryl-CoA from L-lysine
Step 6 of 6: dihydrolipoyllysine-residue succinyltransferase (EC 2.3.1.61). Genes: odhB (HQ945_15435, A0A849VXJ3)
  N(6)-[(R)-dihydrolipoyl]-L-lysyl-[protein] + succinyl-CoA = N(6)-[(R)-S(8)-succinyldihydrolipoyl]-L-lysyl-[protein] + CoA [RHEA:15213]

Pathway: L-lysine degradation via saccharopine pathway (amino-acid degradation) in Phyllobacterium pellucidum.
